DTDP-L-rhamnose biosynthesis in Flavobacterium saccharophilum

Class: Carbohydrate biosynthesis. Proteins placed by automatic annotation (unreviewed entries).

Member: dTDP-4-dehydrorhamnose 3,5-epimerase (EC 5.1.3.13). Genes: SAMN05444366_3697 (A0A1M7KA18)
  dTDP-4-dehydro-6-deoxy-alpha-D-glucose = dTDP-4-dehydro-beta-L-rhamnose [RHEA:16969]
Member: dTDP-4-dehydrorhamnose reductase (EC 1.1.1.133). Genes: SAMN05444366_3696 (A0A1M7K8U3)
  dTDP-beta-L-rhamnose + NADP(+) = dTDP-4-dehydro-beta-L-rhamnose + NADPH + H(+) [RHEA:21796]
